Organism: Rattus norvegicus (translated from human by orthology)
Evidence: text mining, prediction, high-throughput screens or automatic expansion of pathway diagrams; not curated as such by hand

Text-mined or predicted regulation:
Tfap2a induces transcription of [this gene product] [ExTRI; PMID 17135299]
Transcription factors without a cited paper, each regulates transcription of [this gene product]: A0A8I5ZMQ8, A6IHU9, Egr1, Gata3, Hnf4a, Mitf, Tfap2c [PAZAR, DoRothEA confidence D]; Foxa1 [HOCOMOCO, PAZAR, DoRothEA confidence C]

Target: Slc5a6
Identifier: O70247
Protein name: Sodium-dependent multivitamin transporter